Prephenate biosynthesis in Candidatus Jettenia caeni

Class: Metabolic intermediate biosynthesis. Proteins placed by automatic annotation (unreviewed entries).

Sub-pathway: prephenate from chorismate
Step 1 of 1: chorismate mutase (EC 5.4.99.5); prephenate dehydratase (EC 4.2.1.51). Genes: KSU1_C1556 (I3IN57)
  chorismate = prephenate [RHEA:13897]
  prephenate + H(+) = 3-phenylpyruvate + CO2 + H2O [RHEA:21648]
